A KEGG organism pathway
Organism: Thiomicrolovo subterrani (Prokaryotes > Bacteria > Campylobacterota > Thiomicrolovo)
The steps and any description are KEGG's general ones. This genome's genes are matched to them by orthology.
Only part of this genome's gene assignments is listed here.

[Reactions]
* L-Arginine => Agmatine. L-Arginine <=> Agmatine + CO2 (R00566, EC 4.1.1.19). Catalysed by arginine decarboxylase: speA (WCX49_05135).
* L-Glutamate => L-Glutamyl 5-phosphate. ATP + L-Glutamate <=> ADP + L-Glutamyl 5-phosphate (R00239, EC 2.7.2.11). Catalysed by glutamate 5-kinase: proB (WCX49_00115), proB (WCX49_04025).
* N-Carbamoylputrescine => Putrescine. N-Carbamoylputrescine + H2O <=> Putrescine + CO2 + Ammonia (R01152, EC 3.5.1.53). Catalysed by N-carbamoylputrescine amidase: aguB (WCX49_11535).
* N1-[(S)-3-amino-3-carboxypropyl]agmatine => N1-(3-Aminopropyl)agmatine. N1-[(S)-3-amino-3-carboxypropyl]agmatine <=> N1-(3-Aminopropyl)agmatine + CO2 (R13284, EC 4.1.1.127). Catalysed by carboxyaminopropylagmatine decarboxylase: nspC (WCX49_06015).

The pathway described above: Arginine and proline metabolism - Thiomicrolovo subterrani
KEGG pathway tsub00330
Class: Metabolism > Amino acid metabolism

[Modules complete in this genome]
* Proline biosynthesis, glutamate => proline (M00015)
